L-tryptophan biosynthesis in Stackebrandtia albiflava

Class: Amino-acid biosynthesis. Proteins placed by automatic annotation (unreviewed entries).

Sub-pathway: L-tryptophan from chorismate
Step 1 of 5: anthranilate synthase (EC 4.1.3.27). Genes: LX16_4600 (A0A562URY0)
  chorismate + L-glutamine = anthranilate + pyruvate + L-glutamate + H(+) [RHEA:21732]
Step 2 of 5: anthranilate phosphoribosyltransferase (EC 2.4.2.18). Genes: trpD (LX16_0847, A0A562VBB5)
  N-(5-phospho-beta-D-ribosyl)anthranilate + diphosphate = 5-phospho-alpha-D-ribose 1-diphosphate + anthranilate [RHEA:11768]
Step 4 of 5: indole-3-glycerol-phosphate synthase (EC 4.1.1.48). Genes: trpC (LX16_1937, A0A562VEA6)
  1-(2-carboxyphenylamino)-1-deoxy-D-ribulose 5-phosphate + H(+) = (1S,2R)-1-C-(indol-3-yl)glycerol 3-phosphate + CO2 + H2O [RHEA:23476]
Step 5 of 5: tryptophan synthase (EC 4.2.1.20). Genes: trpB (LX16_1936, A0A562VE94), trpA (LX16_1935, A0A562VEC5)
  (1S,2R)-1-C-(indol-3-yl)glycerol 3-phosphate + L-serine = D-glyceraldehyde 3-phosphate + L-tryptophan + H2O [RHEA:10532]
